IMP biosynthesis via salvage pathway in Desulfocucumis palustris

Class: Purine metabolism. Proteins placed by automatic annotation (unreviewed entries).

Sub-pathway: IMP from hypoxanthine
Step 1 of 1: hypoxanthine phosphoribosyltransferase (EC 2.4.2.8). Genes: DCCM_2318 (A0A2L2XAC1)
  IMP + diphosphate = hypoxanthine + 5-phospho-alpha-D-ribose 1-diphosphate [RHEA:17973]
  GMP + diphosphate = guanine + 5-phospho-alpha-D-ribose 1-diphosphate [RHEA:25424]
